A KEGG organism pathway
Organism: Sulfurospirillum diekertiae SL2-1 (Prokaryotes > Bacteria > Campylobacterota > Sulfurospirillum)
Projected from a reference pathway through KEGG orthologs, so not all of it need apply to this organism.

## Reactions
L-Tyrosine <=> 3-(4-Hydroxyphenyl)pyruvate. L-Tyrosine + 2-Oxoglutarate <=> 3-(4-Hydroxyphenyl)pyruvate + L-Glutamate (R00734, EC 2.6.1.1, 2.6.1.9). Catalysed by aspartate aminotransferase: Sdiek1_1701; histidinol-phosphate aminotransferase: Sdiek1_0247.

Name of this pathway: Tyrosine metabolism - Sulfurospirillum diekertiae SL2-1
KEGG pathway suls00350
Class: Metabolism > Amino acid metabolism
